# Bacterial secretion system - Candidatus Sulfurimonas marisnigri
KEGG pathway smas03070
Organism: Candidatus Sulfurimonas marisnigri (Prokaryotes > Bacteria > Campylobacterota > Sulfurimonas)
The steps and any description are KEGG's general ones. This genome's genes are matched to them by orthology.
Class: Environmental Information Processing > Membrane transport

## Genes
* HUE87_08375: hypothetical protein [K02453]
* mshL (HUE87_08510): pilus (MSHA type) biogenesis protein MshL [K02453]
* HUE87_08535: type II secretion system F family protein [K02455]
* HUE87_03925: type II secretion system protein [K02456]
* gspG (HUE87_08415): type II secretion system major pseudopilin GspG [K02456]
* tadA (HUE87_03915): Flp pilus assembly complex ATPase component TadA [K02454; EC 7.4.2.8]
* HUE87_08370: type II/IV secretion system protein [K02454; EC 7.4.2.8]
* secD (HUE87_09930): protein translocase subunit SecD [K03072]
* secF (HUE87_09925): protein translocase subunit SecF [K03074]
* secE (HUE87_01490): preprotein translocase subunit SecE [K03073]
* secG (HUE87_12370): preprotein translocase subunit SecG [K03075]
* secY (HUE87_01190): preprotein translocase subunit SecY [K03076]
* yajC (HUE87_09935): preprotein translocase subunit YajC [K03210]
* yidC (HUE87_02465): membrane protein insertase YidC [K03217]
* secA (HUE87_06760): preprotein translocase subunit SecA [K03070; EC 7.4.2.8]
* ftsY (HUE87_04880): signal recognition particle-docking protein FtsY [K03110]
* ffh (HUE87_02050): signal recognition particle protein [K03106; EC 3.6.5.4]
* tatA (HUE87_10670): twin-arginine translocase TatA/TatE family subunit [K03116]
* tatB (HUE87_02765): Sec-independent protein translocase subunit TatB [K03117]
* tatC (HUE87_02760): twin-arginine translocase subunit TatC [K03118]
